Pantothenate biosynthesis II

Organism: Secale cereale
Source: Plant Reactome R-SCR-1119544; GO: pantothenate biosynthetic process (GO:0015940)

Inferred computationally, by protein orthology, from the curated rice pathway; names of forms and residue numbers follow that pathway's proteins.

Parent pathway: Cofactor biosyntheses

Steps (the source gives no order):

1. Branched-chain amino acid aminotransferase
Reaction: 2OG + L-Val -> KIV + L-Glu
Compartment: cytosol
Catalysed by: branched-chain-amino-acid transaminase, branched-chain-amino-acid:2-oxoglutarate transaminase activity (EC 2.6.1.42)
Where:
  2OG = 2-oxoglutarate(2-)
  L-Val = L-valine zwitterion
  KIV = 3-methyl-2-oxobutanoate
  L-Glu = L-glutamate(1-)
  branched-chain-amino-acid transaminase = any of SECCE1Rv1G0031660, SECCE2Rv1G0116450, SECCE5Rv1G0372490
Follows, from another pathway: dihydroxy-acid dehydratase (in Valine biosynthesis)

2. Pantoate--beta-alanine ligase
Reaction: L-pantoate + b-Ala + ATP -> PanK + PPi + AMP
Compartment: cytosol
Catalysed by: SECCE7Rv1G0455800, pantoate-beta-alanine ligase activity (EC 6.3.2.1)
Where:
  L-pantoate = (R)-pantoate
  b-Ala = beta-alanine zwitterion
  PanK = (R)-pantothenate
Leads on, in another pathway, to: Pantothenate kinase (in Pantothenate and coenzyme A biosynthesis III)

Genes (4): SECCE1Rv1G0031660, SECCE2Rv1G0116450, SECCE5Rv1G0372490, SECCE7Rv1G0455800